# Mycolic acid biosynthesis - Streptomyces griseus
KEGG pathway sgr00074
Organism: Streptomyces griseus (Prokaryotes > Bacteria > Actinomycetota > Streptomyces)
Derived from the reference map by orthology, which does not show that the pathway is active here.
Class: Metabolism > Lipid metabolism

[Reactions]
* Acetyl-CoA => Malonyl-CoA. ATP + Acetyl-CoA + HCO3- <=> ADP + Orthophosphate + Malonyl-CoA (R00742, EC 6.4.1.2). Catalysed by acetyl-CoA/propionyl-CoA/long-chain acyl-CoA carboxylase, biotin carboxylase, biotin carboxyl carrier protein: SGR_2621.
* Malonyl-CoA + Acyl-carrier protein => Malonyl-[acyl-carrier protein]. Malonyl-CoA + Acyl-carrier protein <=> CoA + Malonyl-[acyl-carrier protein] (R01626, EC 2.3.1.39). Catalysed by [acyl-carrier-protein] S-malonyltransferase: SGR_3283, fabD (SGR_5108).
* Long-chain trans-2-enoyl-[acyl-carrier protein] => Long-chain acyl-[acyl-carrier protein]. Long-chain acyl-[acyl-carrier protein] + NAD+ <=> Long-chain trans-2-enoyl-[acyl-carrier protein] + NADH + H+ (R13261, EC 1.3.1.118). Catalysed by meromycolic acid enoyl-[acyl-carrier protein] reductase: SGR_5682.
* Very-long-chain trans-2-enoyl-[acyl-carrier protein] => Very-long-chain acyl-[acyl-carrier protein]. Very-long-chain acyl-[acyl-carrier protein] + NAD+ <=> Very-long-chain trans-2-enoyl-[acyl-carrier protein] + NADH + H+ (R13265, EC 1.3.1.118). Catalysed by meromycolic acid enoyl-[acyl-carrier protein] reductase: SGR_5682.
* Ultra-long-chain mono-unsaturated trans-2-enoyl-[acyl-carrier protein] => Ultra-long-chain mono-unsaturated acyl-[acyl-carrier protein]. Ultra-long-chain mono-unsaturated acyl-[acyl-carrier protein] + NAD+ <=> Ultra-long-chain mono-unsaturated trans-2-enoyl-[acyl-carrier protein] + NADH + H+ (R13269, EC 1.3.1.118). Catalysed by meromycolic acid enoyl-[acyl-carrier protein] reductase: SGR_5682.
* Ultra-long-chain di-unsaturated trans-2-enoyl-[acyl-carrier protein] => Ultra-long-chain di-unsaturated acyl-[acyl-carrier protein]. Ultra-long-chain di-unsaturated acyl-[acyl-carrier protein] + NAD+ <=> Ultra-long-chain di-unsaturated trans-2-enoyl-[acyl-carrier protein] + NADH + H+ (R13273, EC 1.3.1.118). Catalysed by meromycolic acid enoyl-[acyl-carrier protein] reductase: SGR_5682.
* Very-long-chain acyl-CoA => Very-long-chain alpha-carboxyacyl-CoA. ATP + Very-long-chain acyl-CoA + HCO3- <=> ADP + Orthophosphate + Very-long-chain alpha-carboxyacyl-CoA (R13256, EC 6.4.1.-). Catalysed by acetyl-CoA/propionyl-CoA/long-chain acyl-CoA carboxylase, biotin carboxylase, biotin carboxyl carrier protein: SGR_2621; propionyl-CoA/long-chain acyl-CoA carboxylase carboxyl transferase subunit: SGR_2616; acyl-CoA carboxylase epsilon subunit: SGR_2617.
* Apo-[acyl-carrier protein] => Acyl-carrier protein. CoA + Apo-[acyl-carrier protein] <=> Adenosine 3',5'-bisphosphate + Acyl-carrier protein (R01625, EC 2.7.8.7). Catalysed by holo-[acyl-carrier protein] synthase: SGR_2789; enterobactin synthetase component D / holo-[acyl-carrier protein] synthase: SGR_665.

[Other genes on the map]
* SGR_1345: putative acyl carrier protein [K02078]
* SGR_3255: putative acyl carrier protein [K02078]
* fabC (SGR_5106): putative acyl carrier protein [K02078]
* SGR_6638: putative acyl carrier protein [K02078]
* SGR_1008: putative acyl-ACP desaturase [K03921; EC 1.14.19.2, 1.14.19.11, 1.14.19.26]
